Oxidative phosphorylation - Pseudomonas rhizophila
KEGG pathway prhz00190
Organism: Pseudomonas rhizophila (Prokaryotes > Bacteria > other Gammaproteobacteria > Pseudomonas)
Genes are placed on KEGG's reference pathway by orthology. The organism may not use every step.
Class: Metabolism > Energy metabolism

## Reactions
* Succinate + Quinone => Fumarate + Hydroquinone. Quinone + Succinate <=> Hydroquinone + Fumarate (R02164, EC 1.3.5.1). Catalysed by succinate dehydrogenase flavoprotein subunit: CRX69_06895; succinate dehydrogenase iron-sulfur subunit: sdhB (CRX69_06900); succinate dehydrogenase cytochrome b subunit: sdhC (CRX69_06885); succinate dehydrogenase membrane anchor subunit: sdhD (CRX69_06890).
* Ubiquinone + NADH + H+ => Ubiquinol + NAD+. Ubiquinone + NADH + H+ + 4 H+ <=> Ubiquinol + NAD+ + 4 H+ (R11945, EC 7.1.1.2). Catalysed by NADH-quinone oxidoreductase subunit A: CRX69_15285; NADH-quinone oxidoreductase subunit B: CRX69_15280; NADH-quinone oxidoreductase subunit E: CRX69_15270; NADH-quinone oxidoreductase subunit F: CRX69_15265; NADH-quinone oxidoreductase subunit G: CRX69_15260; NADH-quinone oxidoreductase subunit H: CRX69_15255; NADH-quinone oxidoreductase subunit I: CRX69_15250; NADH-quinone oxidoreductase subunit J: CRX69_15245; NADH-quinone oxidoreductase subunit K: CRX69_15240; NADH-quinone oxidoreductase subunit L: CRX69_15235; NADH-quinone oxidoreductase subunit M: CRX69_15230; NADH-quinone oxidoreductase subunit N: CRX69_15225; NADH-quinone oxidoreductase subunit C/D: CRX69_15275.

## Other genes on the map
* CRX69_22955: FAD-dependent oxidoreductase [K03885; EC 1.6.5.9]
* CRX69_17005: FAD-dependent oxidoreductase [K03885; EC 1.6.5.9]
* petA (CRX69_08955): ubiquinol-cytochrome c reductase iron-sulfur subunit [K00411; EC 7.1.1.8]
* CRX69_08960: cytochrome b [K00412]
* CRX69_08965: cytochrome c1 [K00413]
* CRX69_26775: protoheme IX farnesyltransferase [K02257; EC 2.5.1.141]
* CRX69_08820: protoheme IX farnesyltransferase [K02257; EC 2.5.1.141]
* cyoD (CRX69_08815): cytochrome o ubiquinol oxidase subunit IV [K02300]
* CRX69_26800: cytochrome c oxidase subunit 3 [K02276; EC 7.1.1.9]
* ctaD (CRX69_26810): cytochrome c oxidase subunit I [K02274; EC 7.1.1.9]
* coxB (CRX69_26815): cytochrome c oxidase subunit II [K02275; EC 7.1.1.9]
* CRX69_26805: cytochrome c oxidase assembly protein [K02258]
* CRX69_26780: cytochrome B [K02259; EC 1.17.99.9]
* ccoN (CRX69_13910): cytochrome-c oxidase, cbb3-type subunit I [K00404; EC 7.1.1.9]
* ccoN (CRX69_13930): cytochrome-c oxidase, cbb3-type subunit I [K00404; EC 7.1.1.9]
* ccoO (CRX69_13905): cytochrome-c oxidase, cbb3-type subunit II [K00405]
* ccoO (CRX69_13925): cytochrome-c oxidase, cbb3-type subunit II [K00405]
* CRX69_13900: CcoQ/FixQ family Cbb3-type cytochrome c oxidase assembly chaperone [K00407]
* CRX69_13920: CcoQ/FixQ family Cbb3-type cytochrome c oxidase assembly chaperone [K00407]
* ccoP (CRX69_13895): cytochrome-c oxidase, cbb3-type subunit III [K00406]
* ccoP (CRX69_13915): cytochrome-c oxidase, cbb3-type subunit III [K00406]
* CRX69_08810: cytochrome o ubiquinol oxidase subunit III [K02299]
* cyoB (CRX69_08805): cytochrome o ubiquinol oxidase subunit I [K02298; EC 7.1.1.3]
* cyoA (CRX69_08800): ubiquinol oxidase subunit II [K02297; EC 7.1.1.3]
* CRX69_23285: cytochrome ubiquinol oxidase subunit I [K00425; EC 7.1.1.7]
* CRX69_20725: cytochrome d terminal oxidase subunit 1 [K00425; EC 7.1.1.7]
* cydB (CRX69_23280): cytochrome d ubiquinol oxidase subunit II [K00426; EC 7.1.1.7]
* cydB (CRX69_20720): cytochrome d ubiquinol oxidase subunit II [K00426; EC 7.1.1.7]
* CRX69_20715: cytochrome bd-I oxidase subunit CydX [K00424; EC 7.1.1.7]
* CRX69_16705: cytochrome C biogenesis protein CcsA [K08738]
* CRX69_19700: cytochrome C biogenesis protein CcsA [K08738]
* atpA (CRX69_26255): F0F1 ATP synthase subunit alpha [K02111; EC 7.1.2.2, 7.2.2.1]
* atpD (CRX69_26245): F0F1 ATP synthase subunit beta [K02112; EC 7.1.2.2, 7.2.2.1]
* CRX69_26250: F0F1 ATP synthase subunit gamma [K02115]
* CRX69_26260: F0F1 ATP synthase subunit delta [K02113]
* CRX69_26240: F0F1 ATP synthase subunit epsilon [K02114]
* CRX69_26275: F0F1 ATP synthase subunit A [K02108]
* CRX69_26265: F0F1 ATP synthase subunit B [K02109]
* CRX69_26270: ATP synthase subunit C [K02110]
* CRX69_07440: inorganic diphosphatase [K01507; EC 3.6.1.1]
* ppk1 (CRX69_00570): polyphosphate kinase 1 [K00937; EC 2.7.4.1]

## Modules complete in this genome
* Cytochrome c oxidase, cbb3-type (M00156)
* Cytochrome bd ubiquinol oxidase (M00153)
* NADH:quinone oxidoreductase, prokaryotes (M00144)
* Succinate dehydrogenase, prokaryotes (M00149)
* Cytochrome bc1 complex respiratory unit (M00151)
* Cytochrome c oxidase, prokaryotes (M00155)
* Cytochrome o ubiquinol oxidase (M00417)
* F-type ATPase, prokaryotes and chloroplasts (M00157)
